Organism: Zea mays Ms71
Source: MaizeGDB_E2P2_Ms71 E2P2 pathway table (computationally predicted pathway/genome database)

Reactions in order:
1. dioxygen + myo-inositol => aldehydo-D-glucuronate + H+ + H2O (EC 1.13.99.1)
   enzyme: inositol oxygenase, encoded by Zm00035ab398400
2. D-glucopyranuronate + ATP => α-D-glucuronate 1-phosphate + ADP + H+ (EC 2.7.1.43)
   enzyme: glucuronokinase, encoded by Zm00035ab026160, Zm00035ab026170
3. H+ + α-D-glucuronate 1-phosphate + UTP <=> UDP-α-D-glucuronate + diphosphate (EC 2.7.7.44)
   enzyme: glucuronate-1-phosphate uridylyltransferase, encoded by Zm00035ab234300, Zm00035ab283270

Genes (5): Zm00035ab398400, Zm00035ab026160, Zm00035ab026170, Zm00035ab234300, Zm00035ab283270

The pathway described above is: UDP-α-D-glucuronate biosynthesis (from myo-inositol)

Identifier: PWY-4841
Synonyms: UDP-D-GlcA biosynthesis; UDP-D-glucuronic acid biosynthesis; inositol oxidation pathway
Pathway class: Cyclitol Degradation; UDP-sugar Biosynthesis
Linked pathways: UDP-α-D-glucuronate -> UDP-α-D-galacturonate biosynthesis I (from UDP-D-glucuronate) -> UDP-α-D-xylose biosynthesis
Evidence in the reference record: experimental
References: PMID 14976233, 15660207, 11554483, 5570433

Summary (from the reference record of this pathway):
General Background In plants, a large amount of the cell-wall biomass is derived from the precursor UDP-glucuronate (UDP-GlcA) through the complex interconversion of nucleotide sugars (for review see [PMID 15134748]). UDP-GlcA is converted to a number of other sugars including UDP-galacturonate, UDP-xylose and UDP-arabinose. UDP-GlcA is synthesized in plants via two independent routes. The more predominant route involves the direct oxidation of UDP-glucose by UDP-glucose dehydrogenase (see UDP-α-D-glucose + H2O + 2 NAD+ => UDP-α-D-glucuronate + 2 NADH + 3 H+). A second pathway (this pathway) however has been described in plants and relies on the oxygenation of myo-inositol. Free myo-inositol is synthesized from glucose-6-phosphate, phytate or acquired from exogenous sources. Key Notes on the Enzymes: Within the inositol oxygenase pathway, myo-inositol is converted into free GlcA by myo-inositol oxygenase (MIOX, EC 1.13.99.1). This enzyme is a key committing step in the pathway as it catalyzes the thermodynamically irreversible oxygenative cleavage of myo-inositol to GlcA. The second step of the pathway involves the conversion of GlcA into GlcA 1-phosphate. This reaction is catalyzed by a glucuronokinase in the presence of ATP and Mg2+. This catalytic activity has been reported in several plants (for example, Zea mays, Nicotiana tabacum, and Glycine max ). It was first characterized in more detail only in Phaseolus aureus and Lilium longifolium [PMID 192151, 13661996], but work on the latter enzyme eventually allowed for the identification of a full-length functional glucuronokinase in Arabidopsis thaliana [PMID 19951951]. The last step of the pathway is catalyzed by enzymes with UDP-glucuronate pyrophosphate activity. One enzyme partially purified from barley seedlings was shown to catalyze the conversion of GlcA 1-phosphate into UDP-GlcA [PMID 5570433]. The study of this enzyme suggested that the production of UDP-GlcA from myo-inositol might be the predominant route in young barley seedlings. A second enzyme isolated from pea sprouts was also shown to catalyze this reaction. Interestingly, this enzyme was able to convert a wide range of monosaccharides 1-phosphate to their activated UDP-sugar form. This enzyme was postulated to be involved in the formation of UDP-sugars at the end of salvage pathways in higher plants [PMID 15326166].
